Chlorocyclohexane and chlorobenzene degradation - Staphylococcus casei
KEGG pathway scaq00361
Organism: Staphylococcus casei (Prokaryotes > Bacteria > Bacilli > Staphylococcus)
Derived from the reference map by orthology, which does not show that the pathway is active here.
Class: Metabolism > Xenobiotics biodegradation and metabolism

## Reactions
* Chloroacetic acid => Glycolate. Chloroacetic acid + H2O <=> Glycolate + Hydrochloric acid (R05287, EC 3.8.1.2). Catalysed by 2-haloacid dehalogenase: QMO72_02065.
* 4-Chlorocatechol => 5-Chloro-2-hydroxymuconic semialdehyde. 4-Chlorocatechol + Oxygen <=> 5-Chloro-2-hydroxymuconic semialdehyde (R05406, EC 1.13.11.2). Catalysed by catechol 2,3-dioxygenase: QMO72_02150, QMO72_08710.
